Zosma50g00040 targets
Zostera marina, PlantRegMap

Method: promoter scan with the factor's binding motif, no further support

Genes with the motif in their promoter (383):
Zosma103g00240, Zosma103g00450, Zosma104g00100, Zosma104g00130, Zosma104g00260, Zosma104g00330, Zosma104g00400, Zosma106g00290, Zosma106g00420, Zosma107g00500, Zosma108g00020, Zosma108g00110, Zosma108g00380, Zosma10g01570, Zosma110g00280, Zosma110g00290, Zosma112g00640, Zosma114g00050, Zosma114g00370, Zosma114g00390, Zosma114g00800, Zosma115g00290, Zosma115g00310, Zosma116g00480, Zosma116g00670,
Zosma117g00130, Zosma117g00160, Zosma11g00280, Zosma121g00090, Zosma121g00100, Zosma121g00300, Zosma121g00440, Zosma122g00690, Zosma122g00780, Zosma123g00070, Zosma123g00670, Zosma124g00310, Zosma126g00020, Zosma126g00190, Zosma127g00140, Zosma127g00150, Zosma128g00080, Zosma128g00230, Zosma128g00250, Zosma128g00260, Zosma12g00530, Zosma132g00350, Zosma135g00160, Zosma135g00220, Zosma135g00290,
Zosma135g00580, Zosma136g00230, Zosma137g00460, Zosma139g00390, Zosma139g00400, Zosma13g00490, Zosma13g00530, Zosma140g00110, Zosma145g00250, Zosma146g00330, Zosma146g00340, Zosma152g00180, Zosma153g00210, Zosma154g00350, Zosma154g00430, Zosma155g00010, Zosma155g00190, Zosma155g00240, Zosma155g00470, Zosma158g00300, Zosma158g00330, Zosma159g00410, Zosma159g00530, Zosma15g00170, Zosma15g01130,
Zosma15g01140, Zosma15g01450, Zosma160g00060, Zosma162g00220, Zosma163g00020, Zosma163g00210, Zosma164g00190, Zosma165g00380, Zosma169g00040, Zosma169g00430, Zosma170g00280, Zosma170g00290, Zosma170g00310, Zosma171g00530, Zosma171g00540, Zosma174g00060, Zosma174g00330, Zosma176g00070, Zosma176g00290, Zosma176g00340, Zosma178g00210, Zosma178g00480, Zosma17g00150, Zosma17g00620, Zosma17g00630,
Zosma181g00470, Zosma182g00080, Zosma182g00090, Zosma185g00470, Zosma188g00230, Zosma18g00100, Zosma18g00580, Zosma18g01290, Zosma192g00310, Zosma192g00530, Zosma192g00540, Zosma193g00030, Zosma195g00310, Zosma196g00150, Zosma19g00620, Zosma19g01020, Zosma19g01500, Zosma1g00340, Zosma1g00810, Zosma1g01170, Zosma1g01180, Zosma1g01500, Zosma1g02620, Zosma1g02690, Zosma1g03260,
Zosma1g03330, Zosma200g00140, Zosma200g00150, Zosma202g00490, Zosma203g00010, Zosma205g00190, Zosma205g00200, Zosma208g00230, Zosma208g00240, Zosma208g00330, Zosma208g00440, Zosma209g00330, Zosma20g00300, Zosma20g00450, Zosma20g01360, Zosma211g00180, Zosma212g00020, Zosma213g00050, Zosma213g00080, Zosma215g00410, Zosma218g00230, Zosma218g00240, Zosma21g00660, Zosma223g00060, Zosma225g00140,
Zosma226g00030, Zosma226g00230, Zosma22g00860, Zosma231g00130, Zosma231g00170, Zosma23g00300, Zosma23g00400, Zosma23g00770, Zosma23g01010, Zosma23g01400, Zosma23g01440, Zosma246g00230, Zosma248g00270, Zosma24g00350, Zosma24g01140, Zosma24g01500, Zosma250g00120, Zosma252g00010, Zosma252g00140, Zosma256g00180, Zosma25g00370, Zosma25g01630, Zosma269g00180, Zosma26g00200, Zosma26g01040,
Zosma26g01070, Zosma26g01080, Zosma278g00070, Zosma278g00080, Zosma278g00170, Zosma27g00300, Zosma27g00330, Zosma27g00390, Zosma27g01040, Zosma280g00020, Zosma283g00030, Zosma287g00260, Zosma288g00080, Zosma28g00270, Zosma28g00840, Zosma28g01030, Zosma290g00150, Zosma294g00080, Zosma296g00110, Zosma29g00460, Zosma2g00210, Zosma2g00940, Zosma2g01030, Zosma2g01590, Zosma2g01740,
Zosma2g02660, Zosma2g03090, Zosma2g03390, Zosma300g00010, Zosma305g00030, Zosma306g00230, Zosma307g00240, Zosma309g00040, Zosma310g00190, Zosma313g00030, Zosma313g00040, Zosma314g00160, Zosma31g00710, Zosma31g01270, Zosma31g01470, Zosma31g01540, Zosma32g00460, Zosma32g00530, Zosma32g00900, Zosma331g00050, Zosma33g00010, Zosma340g00090, Zosma342g00120, Zosma345g00060, Zosma34g00020,
Zosma34g00340, Zosma35g00230, Zosma35g00590, Zosma35g00620, Zosma361g00020, Zosma361g00040, Zosma361g00050, Zosma366g00120, Zosma36g00560, Zosma36g00820, Zosma374g00070, Zosma379g00190, Zosma398g00070, Zosma39g00600, Zosma3g00550, Zosma3g00870, Zosma40g00050, Zosma40g00270, Zosma418g00010, Zosma419g00050, Zosma42g01230, Zosma43g00290, Zosma446g00170, Zosma44g00050, Zosma44g00700,
Zosma44g00850, Zosma44g00860, Zosma44g00910, Zosma44g01150, Zosma452g00160, Zosma456g00060, Zosma458g00080, Zosma45g00340, Zosma46g00360, Zosma46g00650, Zosma470g00010, Zosma47g00700, Zosma486g00130, Zosma48g00220, Zosma48g00250, Zosma48g00350, Zosma48g00620, Zosma48g00630, Zosma495g00060, Zosma49g00160, Zosma49g00760, Zosma49g00980, Zosma49g00990, Zosma49g01180, Zosma4g00820,
Zosma4g00830, Zosma4g00840, Zosma4g01760, Zosma4g01990, Zosma50g01030, Zosma52g00210, Zosma52g00720, Zosma52g01080, Zosma53g00190, Zosma53g00690, Zosma53g01020, Zosma54g00370, Zosma54g01030, Zosma56g00430, Zosma56g00990, Zosma56g01270, Zosma57g00280, Zosma584g00050, Zosma58g00780, Zosma58g00820, Zosma58g00920, Zosma59g00310, Zosma59g00660, Zosma59g00670, Zosma59g00710,
Zosma5g00240, Zosma5g00280, Zosma5g00670, Zosma5g00740, Zosma5g00780, Zosma5g01960, Zosma5g02290, Zosma5g03020, Zosma607g00010, Zosma60g00480, Zosma60g00490, Zosma60g00570, Zosma62g00050, Zosma637g00030, Zosma63g00220, Zosma63g00240, Zosma63g00410, Zosma65g00040, Zosma65g00050, Zosma66g00810, Zosma67g00330, Zosma69g00330, Zosma69g00500, Zosma69g00540, Zosma69g00550,
Zosma69g01040, Zosma6g00200, Zosma6g01210, Zosma6g01590, Zosma6g01960, Zosma6g02160, Zosma70g00300, Zosma70g00360, Zosma72g00450, Zosma730g00040, Zosma73g00110, Zosma76g00700, Zosma76g01090, Zosma76g01100, Zosma77g00690, Zosma78g00110, Zosma78g00650, Zosma78g00830, Zosma79g00110, Zosma79g00120, Zosma79g00350, Zosma79g00360, Zosma79g00640, Zosma7g00830, Zosma7g01820,
Zosma806g00020, Zosma80g00090, Zosma80g00580, Zosma81g00770, Zosma82g00630, Zosma82g00810, Zosma84g00040, Zosma84g00170, Zosma86g00240, Zosma86g00390, Zosma87g00650, Zosma87g00790, Zosma87g00800, Zosma87g00950, Zosma88g00080, Zosma88g00240, Zosma89g01220, Zosma90g00170, Zosma90g00200, Zosma91g00430, Zosma92g00260, Zosma93g00760, Zosma94g00280, Zosma97g00740, Zosma97g00750,
Zosma97g00920, Zosma98g00360, Zosma99g00320, Zosma99g00350, Zosma99g00550, Zosma9g00460, Zosma9g00790, Zosma9g01300
